LPS lipid A biosynthesis in Thermodesulfitimonas autotrophica

Class: Bacterial outer membrane biogenesis. Proteins placed by automatic annotation (unreviewed entries).

Member: UDP-N-acetylglucosamine diphosphorylase (EC 2.7.7.23); glucosamine-1-phosphate N-acetyltransferase (EC 2.3.1.157). Genes: glmU (EDD75_1571, A0A3N5AEU8)
  N-acetyl-alpha-D-glucosamine 1-phosphate + UTP + H(+) = UDP-N-acetyl-alpha-D-glucosamine + diphosphate [RHEA:13509]
  alpha-D-glucosamine 1-phosphate + acetyl-CoA = N-acetyl-alpha-D-glucosamine 1-phosphate + CoA + H(+) [RHEA:13725]
